Organism: Sphingomonas aerolata. Proteins placed by automatic annotation (unreviewed entries).

Member: glutathione gamma-glutamate hydrolase (EC 3.4.19.13); gamma-glutamyltransferase (EC 2.3.2.2). Genes: C8J24_1887 (A0A2T4YQ73)
  an S-substituted glutathione + H2O = an S-substituted L-cysteinylglycine + L-glutamate [RHEA:59468]
  an N-terminal (5-L-glutamyl)-[peptide] + an alpha-amino acid = 5-L-glutamyl amino acid + an N-terminal L-alpha-aminoacyl-[peptide] [RHEA:23904]
  glutathione + H2O = L-cysteinylglycine + L-glutamate [RHEA:28807]

Pathway: glutathione metabolism (sulfur metabolism) in Sphingomonas aerolata.
